Pathway: One carbon pool by folate - Staphylococcus shinii
KEGG pathway spsd00670
Organism: Staphylococcus shinii (Prokaryotes > Bacteria > Bacilli > Staphylococcus)
Genes are placed on KEGG's reference pathway by orthology. The organism may not use every step.
Only part of this genome's gene assignments is listed here.
Class: Metabolism > Metabolism of cofactors and vitamins

C1-unit interconversion, prokaryotes (module M00140, complete in this genome)
1. Tetrahydrofolate <=> 5,10-Methylenetetrahydrofolate. 5,10-Methylenetetrahydrofolate + Glycine + H2O <=> Tetrahydrofolate + L-Serine (R00945, EC 2.1.2.1). Catalysed by glycine hydroxymethyltransferase: JMB28_04570.
2. 5,10-Methylenetetrahydrofolate <=> 5,10-Methenyltetrahydrofolate. 5,10-Methylenetetrahydrofolate + NADP+ <=> 5,10-Methenyltetrahydrofolate + NADPH (R01220, EC 1.5.1.5). Catalysed by methylenetetrahydrofolate dehydrogenase (NADP+) / methenyltetrahydrofolate cyclohydrolase: folD (JMB28_09365).
3. 5,10-Methenyltetrahydrofolate <=> 10-Formyltetrahydrofolate. 5,10-Methenyltetrahydrofolate + H2O <=> 10-Formyltetrahydrofolate + H+ (R01655, EC 3.5.4.9). Catalysed by methylenetetrahydrofolate dehydrogenase (NADP+) / methenyltetrahydrofolate cyclohydrolase: folD.
4. 10-Formyltetrahydrofolate <=> Tetrahydrofolate. Tetrahydrofolate + Formate + ATP <=> ADP + Orthophosphate + 10-Formyltetrahydrofolate (R00943, EC 6.3.4.3). Catalysed by formate--tetrahydrofolate ligase: JMB28_06080.

Betaine biosynthesis, choline => betaine (module M00555, complete in this genome)
1. Choline => Betaine aldehyde. Choline + Acceptor <=> Betaine aldehyde + Reduced acceptor (R01025, EC 1.1.99.1). Catalysed by choline dehydrogenase: betA (JMB28_01690).
2. Betaine aldehyde => Betaine. Betaine aldehyde + NAD+ + H2O <=> Betaine + NADH + 2 H+ (R02565, EC 1.2.1.8). Catalysed by betaine-aldehyde dehydrogenase: betB (JMB28_01685). Alternatively: Betaine aldehyde + NADP+ + H2O <=> Betaine + NADPH + 2 H+ (R02566, EC 1.2.1.8). Catalysed by betaine-aldehyde dehydrogenase: betB.

Further reactions
L-Cystathionine => L-Cysteine. L-Cystathionine + H2O <=> L-Cysteine + Ammonia + 2-Oxobutanoate (R01001, EC 4.4.1.1). Catalysed by cystathionine gamma-lyase / homocysteine desulfhydrase: JMB28_01925.
L-Methionine => S-Adenosyl-L-methionine. Orthophosphate + Diphosphate + S-Adenosyl-L-methionine <=> ATP + L-Methionine + H2O (R00177, EC 2.5.1.6). Catalysed by S-adenosylmethionine synthetase: JMB28_05825.
5-Methyltetrahydrofolate <=> Tetrahydrofolate. 5-Methyltetrahydrofolate + L-Homocysteine <=> Tetrahydrofolate + L-Methionine (R00946, EC 2.1.1.13). Catalysed by methionine synthase / methylenetetrahydrofolate reductase (NADH): JMB28_13390.
Tetrahydrofolate <=> 5,10-Methylenetetrahydrofolate. [Protein]-S8-aminomethyldihydrolipoyllysine + Tetrahydrofolate <=> Dihydrolipoylprotein + 5,10-Methylenetetrahydrofolate + Ammonia (R04125, EC 2.1.2.10). Catalysed by glycine cleavage system T protein (aminomethyltransferase): gcvT (JMB28_07000).
5,10-Methylenetetrahydrofolate <=> Dihydrofolate. dUMP + 5,10-Methylenetetrahydrofolate <=> Dihydrofolate + dTMP (R02101, EC 2.1.1.45). Catalysed by thymidylate synthase: JMB28_07480.
Dihydrofolate <=> Tetrahydrofolate. Tetrahydrofolate + NAD+ <=> Dihydrofolate + NADH + H+ (R00936, EC 1.5.1.3). Catalysed by dihydrofolate reductase: JMB28_07485.
Dihydrofolate <=> Tetrahydrofolate. Tetrahydrofolate + NADP+ <=> Dihydrofolate + NADPH + H+ (R00939, EC 1.5.1.3). Catalysed by dihydrofolate reductase: JMB28_07485.
5,10-Methylenetetrahydrofolate => 5-Methyltetrahydrofolate. 5-Methyltetrahydrofolate + NAD+ <=> 5,10-Methylenetetrahydrofolate + NADH + H+ (R07168, EC 1.5.1.54). Catalysed by methionine synthase / methylenetetrahydrofolate reductase (NADH): JMB28_13390.
5,10-Methenyltetrahydrofolate => Folinic acid. Folinic acid <=> 5,10-Methenyltetrahydrofolate + H2O (R02300, EC 2.1.2.10). Catalysed by glycine cleavage system T protein (aminomethyltransferase): gcvT.
Folinic acid => 5,10-Methenyltetrahydrofolate. ATP + Folinic acid + H+ <=> ADP + Orthophosphate + 5,10-Methenyltetrahydrofolate (R02301, EC 6.3.3.2). Catalysed by 5-formyltetrahydrofolate cyclo-ligase: JMB28_06935.
5,10-Methenyltetrahydrofolate => Tetrahydrofolate. 5'-Phosphoribosylglycinamide + 5,10-Methenyltetrahydrofolate + H2O <=> 5'-Phosphoribosyl-N-formylglycinamide + Tetrahydrofolate (R04326, EC 2.1.2.2). Catalysed by phosphoribosylglycinamide formyltransferase 1: purN (JMB28_09320).
10-Formyltetrahydrofolate => Tetrahydrofolate. 10-Formyltetrahydrofolate + H2O <=> Formate + Tetrahydrofolate (R00944, EC 3.5.1.10). Catalysed by formyltetrahydrofolate deformylase: purU (JMB28_05630).
10-Formyltetrahydrofolate <=> Tetrahydrofolate. 10-Formyltetrahydrofolate + 5'-Phosphoribosylglycinamide <=> Tetrahydrofolate + 5'-Phosphoribosyl-N-formylglycinamide (R04325, EC 2.1.2.2). Catalysed by phosphoribosylglycinamide formyltransferase 1: purN.
10-Formyltetrahydrofolate <=> Tetrahydrofolate. 10-Formyltetrahydrofolate + 1-(5'-Phosphoribosyl)-5-amino-4-imidazolecarboxamide <=> Tetrahydrofolate + 1-(5'-Phosphoribosyl)-5-formamido-4-imidazolecarboxamide (R04560, EC 2.1.2.3). Catalysed by phosphoribosylaminoimidazolecarboxamide formyltransferase / IMP cyclohydrolase: purH (JMB28_09315).
L-Homocysteine => L-Methionine. S-Methyl-L-methionine + L-Homocysteine <=> 2 L-Methionine (R11063, EC 2.1.1.10). Catalysed by homocysteine S-methyltransferase: mmuM (JMB28_11770).
Folate => Tetrahydrofolate. Tetrahydrofolate + 2 NAD+ <=> Folate + 2 NADH + 2 H+ (R00937, EC 1.5.1.3). Catalysed by dihydrofolate reductase: JMB28_07485.
Folate => Tetrahydrofolate. Tetrahydrofolate + 2 NADP+ <=> Folate + 2 NADPH + 2 H+ (R00940, EC 1.5.1.3). Catalysed by dihydrofolate reductase: JMB28_07485.
Folate <=> Dihydrofolate. Dihydrofolate + NAD+ <=> Folate + NADH + H+ (R02235, EC 1.5.1.3). Catalysed by dihydrofolate reductase: JMB28_07485.
Folate <=> Dihydrofolate. Dihydrofolate + NADP+ <=> Folate + NADPH + H+ (R02236, EC 1.5.1.3). Catalysed by dihydrofolate reductase: JMB28_07485.

Other genes on the map
gcvPA (JMB28_07005): aminomethyl-transferring glycine dehydrogenase subunit GcvPA [K00282; EC 1.4.4.2]
gcvPB (JMB28_07010): aminomethyl-transferring glycine dehydrogenase subunit GcvPB [K00283; EC 1.4.4.2]
lpdA (JMB28_07100): dihydrolipoyl dehydrogenase [K00382; EC 1.8.1.4]
lpdA (JMB28_09200): dihydrolipoyl dehydrogenase [K00382; EC 1.8.1.4]
gcvH (JMB28_10195): glycine cleavage system protein GcvH [K02437]

Modules complete in this genome
Tetrahydrofolate biosynthesis, GTP => THF (M00126)
C1-unit interconversion, prokaryotes (M00140)
Betaine biosynthesis, choline => betaine (M00555)
Glycine cleavage system (M00621)
